Organism: Mus musculus (translated from human by orthology)
Evidence: text mining, prediction, high-throughput screens or automatic expansion of pathway diagrams; not curated as such by hand

Text-mined or predicted regulation:
E2f4 (Transcription factor E2F4) regulates transcription of [this gene product] [HTRIdb, PAZAR, DoRothEA confidence D; PMID 17531812]
Transcription factors without a cited paper, each regulates transcription of [this gene product]: Ctcf [ENCODE-proximal, PAZAR, DoRothEA confidence D]; Egr1, Ets1, Stat1, Vdr [PAZAR, DoRothEA confidence D]

Target: Exosc6
Identifier: Q8BTW3
Protein name: Exosome complex component MTR3